Biotin metabolism in Paraeggerthella hongkongensis RC2 2
Subsystem of AGORA2 Paraeggerthella hongkongensis RC2 2, a genome-scale metabolic model of Paraeggerthella hongkongensis RC2 2, version 2.01. It holds 4 reactions and 7 genes.
Reactions are grouped by the subsystem they have in other AGORA2 strains.

1. adenosylmethionine-8-amino-7-oxononanoate transaminase, EC 2.6.1.62
   8-Amino-7-oxononanoate + S-Adenosyl-L-methionine <-> S-Adenosyl-4-methylthio-2-oxobutanoate + 7,8-Diaminononanoate  (cytoplasm)
   Genes: C1879_RS04035

2. dethiobiotin synthase, EC 6.3.3.3
   ATP + CO2 + 7,8-Diaminononanoate -> ADP + Dethiobiotin + 3 H+ + phosphate  (cytoplasm)
   Genes: C1879_RS04040

3. Biotin synthase, EC 2.8.1.6
   S-Adenosyl-L-methionine + Dethiobiotin + Sulfur -> Biotin + 5-Deoxyadenosine + H+ + L-methionine  (cytoplasm)
   Genes: C1879_RS04045

4. biotin-carboxyl-carrier-protein:carbon-dioxide ligase (ADP-forming)
   Holocarboxylase (biotin covalent bound to Lys residue of apoC) + ATP + Bicarbonate -> ADP + Carboxybiotin-carboxyl-carrier protein + H+ + phosphate  (cytoplasm)
   Genes: C1879_RS08475 and unknown gene and C1879_RS04055 and (C1879_RS04525 or C1879_RS08480)

Genes: C1879_RS04035, C1879_RS08475, C1879_RS04055, C1879_RS04525, C1879_RS08480, C1879_RS04045, C1879_RS04040